# DNA damage response > nucleotide excision repair (NER) > transcription-coupled nucleotide excision repair (TC-NER) > DNA repair factor (UVSSA)

Organism: Tarenaya hassleriana
Source: MapMan bin assignment (PLAZA 5.0)

Genes assigned to this bin (1):
- THA.LOC104817364

Identifier: 14.6.2.4
Parent bin: DNA damage response > nucleotide excision repair (NER) > transcription-coupled nucleotide excision repair (TC-NER)
